# RNA processing > organelle machinery > RNA modification > C-to-U RNA editing > RNA editing co-factor (WTG1)

Organism: Tripterygium wilfordii
Source: MapMan bin assignment (PLAZA 5.0)

Genes assigned to this bin (1):
- TWI39G0896

Identifier: 16.11.3.3.5
Parent bin: RNA processing > organelle machinery > RNA modification > C-to-U RNA editing
